Na+-translocating Fd:NADH oxidoreductase in Cedecea neteri SSMD04

Genome GCF_000757825.1 (Gammaproteobacteria); 6 of 6 orthologous groups present.

- RnfA, Na+-translocating ferredoxin:NAD+ oxidoreductase RNF, RnfA subunit (COG4657; EC 7.2.1.2): JT31_RS02975 (WP_008456422.1, 193 aa)
  2 reduced [2Fe-2S]-[ferredoxin] + Na(+)(in) + NAD(+) + H(+) = 2 oxidized [2Fe-2S]-[ferredoxin] + Na(+)(out) + NADH
- RnfB, Na+-translocating ferredoxin:NAD+ oxidoreductase RNF, RnfB subunit (COG2878; EC 7.2.1.2): JT31_RS02980 (WP_038473139.1, 192 aa)
  2 reduced [2Fe-2S]-[ferredoxin] + Na(+)(in) + NAD(+) + H(+) = 2 oxidized [2Fe-2S]-[ferredoxin] + Na(+)(out) + NADH
- RnfC, Na+-translocating ferredoxin:NAD+ oxidoreductase  RNF, RnfC subunit (COG4656; EC 7.2.1.2): JT31_RS02985 (WP_038473143.1, 687 aa)
  2 reduced [2Fe-2S]-[ferredoxin] + Na(+)(in) + NAD(+) + H(+) = 2 oxidized [2Fe-2S]-[ferredoxin] + Na(+)(out) + NADH
- RnfD, Na+-translocating ferredoxin:NAD+ oxidoreductase  RNF, RnfD subunit (COG4658; EC 7.2.1.2): JT31_RS02990 (WP_038473145.1, 350 aa)
  2 reduced [2Fe-2S]-[ferredoxin] + Na(+)(in) + NAD(+) + H(+) = 2 oxidized [2Fe-2S]-[ferredoxin] + Na(+)(out) + NADH
- RnfE, Na+-translocating ferredoxin:NAD+ oxidoreductase  RNF, RnfE subunit (COG4660; EC 7.2.1.2): JT31_RS03000 (WP_038473150.1, 228 aa)
  2 reduced [2Fe-2S]-[ferredoxin] + Na(+)(in) + NAD(+) + H(+) = 2 oxidized [2Fe-2S]-[ferredoxin] + Na(+)(out) + NADH
- RnfG, Na+-translocating ferredoxin:NAD+ oxidoreductase RNF, RnfG subunit (COG4659; EC 7.2.1.2): JT31_RS02995 (WP_038473147.1, 208 aa)
  2 reduced [2Fe-2S]-[ferredoxin] + Na(+)(in) + NAD(+) + H(+) = 2 oxidized [2Fe-2S]-[ferredoxin] + Na(+)(out) + NADH
